L-histidine biosynthesis in Sinorhizobium medicae WSM419

Class: Amino-acid biosynthesis. Proteins placed by automatic annotation (unreviewed entries).

Sub-pathway: L-histidine from 5-phospho-alpha-D-ribose 1-diphosphate
Step 5 of 9: imidazole glycerol-phosphate synthase (EC 4.3.2.10); glutaminase (EC 3.5.1.2). Genes: hisH (Smed_3261, A6UEK5)
  5-[(5-phospho-1-deoxy-D-ribulos-1-ylimino)methylamino]-1-(5-phospho-beta-D-ribosyl)imidazole-4-carboxamide + L-glutamine = D-erythro-1-(imidazol-4-yl)glycerol 3-phosphate + 5-amino-1-(5-phospho-beta-D-ribosyl)imidazole-4-carboxamide + L-glutamate + H(+) [RHEA:24793]
  L-glutamine + H2O = L-glutamate + NH4(+) [RHEA:15889]
Step 7 of 9: histidinol-phosphate transaminase (EC 2.6.1.9). Genes: hisC (Smed_2550, A6UCK0), hisC (Smed_3123, A6UE69), hisC (Smed_6316, A6UMN3)
  L-histidinol phosphate + 2-oxoglutarate = 3-(imidazol-4-yl)-2-oxopropyl phosphate + L-glutamate [RHEA:23744]
Step 8 of 9: histidinol-phosphatase (EC 3.1.3.15). Genes: Smed_2717 (A6UD17)
  L-histidinol phosphate + H2O = L-histidinol + phosphate [RHEA:14465]
Step 9 of 9: histidinol dehydrogenase (EC 1.1.1.23). Genes: hisD (Smed_0208, A6U5Y7)
  L-histidinol + 2 NAD(+) + H2O = L-histidine + 2 NADH + 3 H(+) [RHEA:20641]
